Glycolysis in Oxalicibacterium solurbis

Class: Carbohydrate degradation. Proteins placed by automatic annotation (unreviewed entries).

Sub-pathway: D-glyceraldehyde 3-phosphate and glycerone phosphate from D-glucose
Step 2 of 4: glucose-6-phosphate isomerase (EC 5.3.1.9). Genes: pgi (GCM10011430_15630, A0A8J3B404)
  alpha-D-glucose 6-phosphate = beta-D-fructose 6-phosphate [RHEA:11816]
Step 4 of 4: fructose-bisphosphate aldolase (EC 4.1.2.13). Genes: cbbA (GCM10011430_13290, A0A8J3AVU6)
  beta-D-fructose 1,6-bisphosphate = D-glyceraldehyde 3-phosphate + dihydroxyacetone phosphate [RHEA:14729]

Sub-pathway: D-glyceraldehyde 3-phosphate from glycerone phosphate
Step 1 of 1: triose-phosphate isomerase (EC 5.3.1.1). Genes: tpiA (GCM10011430_01910, A0A8J3AU87)
  D-glyceraldehyde 3-phosphate = dihydroxyacetone phosphate [RHEA:18585]

Sub-pathway: pyruvate from D-glyceraldehyde 3-phosphate
Step 2 of 5: phosphoglycerate kinase (EC 2.7.2.3). Genes: pgk (GCM10011430_13280, A0A8J3F5K0)
  (2R)-3-phosphoglycerate + ATP = (2R)-3-phospho-glyceroyl phosphate + ADP [RHEA:14801]
Step 3 of 5: phosphoglycerate mutase (2,3-diphosphoglycerate-dependent) (EC 5.4.2.11); phosphoglycerate mutase (2,3-diphosphoglycerate-independent) (EC 5.4.2.12). Genes: gpmA (GCM10011430_20960, A0A8J3AXW7), gpmA (GCM10011430_09980, A0A8J3F595)
  (2R)-2-phosphoglycerate = (2R)-3-phosphoglycerate [RHEA:15901]
Step 4 of 5: phosphopyruvate hydratase (EC 4.2.1.11). Genes: eno (GCM10011430_03820, A0A8J3F856)
  (2R)-2-phosphoglycerate = phosphoenolpyruvate + H2O [RHEA:10164]
Step 5 of 5: pyruvate kinase (EC 2.7.1.40). Genes: GCM10011430_26460 (A0A8J3F5F5)
  pyruvate + ATP = phosphoenolpyruvate + ADP + H(+) [RHEA:18157]
